Organism: Triticum urartu
Source: WheataCyc enzyme list, placed on PMN pathways by enzyme name (computationally predicted pathway/genome database)

Reactions in order:
1. prenyl diphosphate + 3-methylbut-3-en-1-yl diphosphate => geranyl diphosphate + diphosphate (EC 2.5.1.1)
   enzyme: geranyl diphosphate synthase, encoded by TuG1812S0002936500.01
2. geranyl diphosphate + H2O => (3S)-linalool + diphosphate (EC 4.2.3.25)
   enzyme: (3S)-linalool synthase, encoded by TuG1812G0600000701.01, TuG1812G0600000703.01, TuG1812G0600000704.01, TuG1812G0600000706.01, TuG1812S0001517200.01, TuG1812S0002667300.01, TuG1812U0000249200.01

Genes (8): TuG1812S0002936500.01, TuG1812G0600000701.01, TuG1812G0600000703.01, TuG1812G0600000704.01, TuG1812G0600000706.01, TuG1812S0001517200.01, TuG1812S0002667300.01, TuG1812U0000249200.01

Pathway name: (3S)-linalool biosynthesis

Identifier: PWY-7141
Synonyms: (S)-linalool biosynthesis; S-(+)-linalool biosynthesis
Pathway class: Aroma Compound Biosynthesis; Linalool Biosynthesis
Linked pathways: prenyl diphosphate -> mevalonate pathway I
Expected taxonomic range: Eukaryota
Expected taxonomic range: Eukaryota
References: PMID 15031409, 17440821, 15668008, 21488169, 11848932, 7864636, 20675444

Summary (from the reference record of this pathway):
General Background Linalool (3,7-dimethyl-1,6-octadien-3-ol), also spelt linaloöl) is an acyclic monoterpene alcohol with a pleasant fragrance associated with a diverse array of plants [PMID 7522061]. It is found in lavender, bergamot, jasmine, basil, rosemary, sage, star-anise, cinnamon, clove, nutmeg, coriander, cardamom, ginger, black pepper and mandarin, and is one of the three terpene compounds principally responsible for Muscat aroma. Linalool is a primary compound in floral scent research. Both enantiomeric forms, (3R)-linalool and (3S)-linalool, occur in nature. Linalool is involved as an attractant in plant interactions with pollinators, herbivores and parasitoids. It has also been shown to be induced by artificial wounding and by jasmonic acid [PMID 17440821]. The de novo synthesis of linalool has been demonstrated in floral tissues [PMID 17440821], barks and roots. Junipers, dicots and monocots emit linalool along with other monoterpenoids. Even though fungi typically do not produce monoterpenes, the de novo synthesis of linalool was demonstrate in some fungi, including the wine yeast strain, Saccharomyces cerevisiae M522, in the absence of grape derived precursors [PMID 15668008]. Recently, it has been demonstrated that linalool is a potent precursor for an advanced biofuel. It can be chemically converted to 1-methyl-cyclopent-2-enol and isobutylene. Dehydration of the alcohol gives rise to methylcyclopentadiene dimers which can be converted into a high density fuel [PMID 21488169]. About this Pathway This pathway naturally occurs in the plant Clarkia breweri, which produces a variety of terpenoids, with (3S)-linalool being a predominant one. GPP synthase (GPPS) catalyzes the synthesis of the C10 monoterpene geranyl diphosphate (GPP) from the C5 compounds isopentenyl diphosphate and dimethylallyl diphosphate [PMID 11848932]. A cDNA encoding the small subunit of the enzyme was isolated from Clarkia breweri and shown to have 45% amino acid sequence identity to the Mentha x piperita GPPS small subunit (GPPS.SSU) [PMID 15031409]. When the Clarkia breweri small subunit was coexpressed with the large subunit of GPPS from Mentha x piperita, it demonstrated geranyl diphosphate synthase activity in vitro [PMID 15031409]. The gene encoding the large subunit of the enzyme has not yet been isolated from Clarkia breweri. (3S)-linalool is produced in a single step from geranylpyrophosphate (GPP) by the monomeric enzyme EC 4.2.3.25, S-linalool synthase (LIS) [PMID 7864636]. LIS activity is detected only in floral tissues of the plant. The pathway was engineered in Saccharomyces cerevisiae to promote the production of (3S)-linalool for commercial purposes. The HMG genes were mutated in Saccharomyces cerevisiae to increase flux through the mevalonate pathway, giving rise to a higher yield of the precursor geranyl diphosphate. The Clarkia breweri Lis gene was simultaneously introduced to produce (S)-linalool synthase which led to enhanced synthesis of (3S)-linalool in yeast [PMID 20675444].
